Organism: Eragrostis curvula
Source: MapMan bin assignment (PLAZA 5.0)

Genes assigned to this bin (2):
- EJB05_17394
- EJB05_55778

MapMan bin: RNA processing > pre-mRNA splicing > U2-type-intron-specific major spliceosome > U2 small nuclear ribonucleoprotein particle (snRNP) > splicing factor 3A complex > component SF3A3
Identifier: 16.2.1.2.3.3
Parent bin: RNA processing > pre-mRNA splicing > U2-type-intron-specific major spliceosome > U2 small nuclear ribonucleoprotein particle (snRNP) > splicing factor 3A complex
